Pentose phosphate pathway in Caballeronia insecticola

Class: Carbohydrate degradation. Proteins placed by automatic annotation (unreviewed entries).

Sub-pathway: D-ribose 5-phosphate from D-ribulose 5-phosphate (non-oxidative stage)
Step 1 of 1: ribose-5-phosphate isomerase (EC 5.3.1.6). Genes: rpiA (BRPE64_ACDS16410, R4WR45)
  aldehydo-D-ribose 5-phosphate = D-ribulose 5-phosphate [RHEA:14657]

Sub-pathway: D-glyceraldehyde 3-phosphate and beta-D-fructose 6-phosphate from D-ribose 5-phosphate and D-xylulose 5-phosphate (non-oxidative stage)
Step 2 of 3: transaldolase (EC 2.2.1.2). Genes: tal (BRPE64_ACDS08940, R4WFW0)
  D-sedoheptulose 7-phosphate + D-glyceraldehyde 3-phosphate = D-erythrose 4-phosphate + beta-D-fructose 6-phosphate [RHEA:17053]

Sub-pathway: D-ribulose 5-phosphate from D-glucose 6-phosphate (oxidative stage)
Step 1 of 3: glucose-6-phosphate dehydrogenase (NADP(+)) (EC 1.1.1.49); glucose-6-phosphate dehydrogenase [NAD(P)(+)] (EC 1.1.1.363). Genes: zwf (BRPE64_BCDS00520, R4WJQ1), zwf (BRPE64_BCDS05940, R4WW28), zwf (BRPE64_ACDS08130, R4WX81)
  D-glucose 6-phosphate + NADP(+) = 6-phospho-D-glucono-1,5-lactone + NADPH + H(+) [RHEA:15841]
Step 2 of 3: 6-phosphogluconolactonase (EC 3.1.1.31). Genes: pgl (BRPE64_ACDS08140, R4WFR7)
  6-phospho-D-glucono-1,5-lactone + H2O = 6-phospho-D-gluconate + H(+) [RHEA:12556]
Step 3 of 3: phosphogluconate dehydrogenase (NADP(+)-dependent, decarboxylating) (EC 1.1.1.44). Genes: BRPE64_BCDS13310 (R4X330)
  6-phospho-D-gluconate + NADP(+) = D-ribulose 5-phosphate + CO2 + NADPH [RHEA:10116]

Not placed at a step:
Other members. Genes: BRPE64_ACDS12880 (R4WY22)
